Pathway: Bacterial secretion system - Acinetobacter indicus
KEGG pathway aid03070
Organism: Acinetobacter indicus (Prokaryotes > Bacteria > other Gammaproteobacteria > Acinetobacter)
Projected from a reference pathway through KEGG orthologs, so not all of it need apply to this organism.
Class: Environmental Information Processing > Membrane transport

Genes
  CTZ23_14030: RND transporter [K12340]
  gspD (CTZ23_13960): type II secretion system protein GspD [K02453]
  CTZ23_13965: PDZ domain-containing protein [K02452]
  gspF (CTZ23_13490): type II secretion system protein GspF [K02455]
  CTZ23_08040: prepilin-type N-terminal cleavage/methylation domain-containing protein [K02456]
  gspG (CTZ23_13485): type II secretion system protein GspG [K02456]
  gspI (CTZ23_08035): type II secretion system protein GspI [K02458]
  gspJ (CTZ23_08030): type II secretion system protein GspJ [K02459]
  CTZ23_08025: general secretion pathway protein GspK [K02460]
  CTZ23_09180: general secretion pathway protein GspL [K02461]
  CTZ23_05170: type II/IV secretion system protein [K02454; EC 7.4.2.8]
  gspE (CTZ23_12390): type II secretion system protein GspE [K02454; EC 7.4.2.8]
  secD (CTZ23_02940): protein translocase subunit SecD [K03072]
  secF (CTZ23_02935): protein translocase subunit SecF [K03074]
  secE (CTZ23_13910): preprotein translocase subunit SecE [K03073]
  secG (CTZ23_13680): preprotein translocase subunit SecG [K03075]
  secY (CTZ23_02040): preprotein translocase subunit SecY [K03076]
  yajC (CTZ23_02945): preprotein translocase subunit YajC [K03210]
  yidC (CTZ23_15255): membrane protein insertase YidC [K03217]
  secA (CTZ23_03230): preprotein translocase subunit SecA [K03070; EC 7.4.2.8]
  ftsY (CTZ23_06655): signal recognition particle-docking protein FtsY [K03110]
  secB (CTZ23_12760): protein-export chaperone SecB [K03071]
  CTZ23_11470: signal recognition particle protein [K03106; EC 3.6.5.4]
  tatA (CTZ23_02275): Sec-independent protein translocase subunit TatA [K03116]
  tatB (CTZ23_02270): twin-arginine translocase subunit TatB [K03117]
  tatC (CTZ23_02265): twin-arginine translocase subunit TatC [K03118]
  tssI (CTZ23_13460): type VI secretion system tip protein VgrG [K11904]
  tssI (CTZ23_14665): type VI secretion system tip protein VgrG [K11904]
  hcp (CTZ23_07430): type VI secretion system tube protein Hcp [K11903]
  tssM (CTZ23_07405): type VI secretion system membrane subunit TssM [K11891]
  CTZ23_07465: DotU family type IV/VI secretion system protein [K11892]
  tssH (CTZ23_07450): type VI secretion system ATPase TssH [K11907]
